Organism: Corynebacterium pollutisoli. Proteins placed by automatic annotation (unreviewed entries).

Sub-pathway: chorismate from D-erythrose 4-phosphate and phosphoenolpyruvate
Step 1 of 7: 3-deoxy-7-phosphoheptulonate synthase (EC 2.5.1.54). Genes: SAMN06295981_0386 (A0A1X7I3J5), SAMN06295981_2217 (A0A1X7K4M9)
  D-erythrose 4-phosphate + phosphoenolpyruvate + H2O = 7-phospho-2-dehydro-3-deoxy-D-arabino-heptonate + phosphate [RHEA:14717]
Step 2 of 7: 3-dehydroquinate synthase (EC 4.2.3.4). Genes: aroB (SAMN06295981_2310, A0A1X7K7A6)
  7-phospho-2-dehydro-3-deoxy-D-arabino-heptonate = 3-dehydroquinate + phosphate [RHEA:21968]
Step 3 of 7: 3-dehydroquinate dehydratase (EC 4.2.1.10). Genes: aroQ (SAMN06295981_2311, A0A1X7K842)
  3-dehydroquinate = 3-dehydroshikimate + H2O [RHEA:21096]
Step 5 of 7: shikimate kinase (EC 2.7.1.71). Genes: aroK (SAMN06295981_2309, A0A1X7K7D4)
  shikimate + ATP = 3-phosphoshikimate + ADP + H(+) [RHEA:13121]
Step 6 of 7: 3-phosphoshikimate 1-carboxyvinyltransferase (EC 2.5.1.19). Genes: aroA (SAMN06295981_1473, A0A1X7JDI2)
  3-phosphoshikimate + phosphoenolpyruvate = 5-O-(1-carboxyvinyl)-3-phosphoshikimate + phosphate [RHEA:21256]
Step 7 of 7: chorismate synthase (EC 4.2.3.5). Genes: aroC (SAMN06295981_2308, A0A1X7K7U0)
  5-O-(1-carboxyvinyl)-3-phosphoshikimate = chorismate + phosphate [RHEA:21020]

Pathway: chorismate biosynthesis (metabolic intermediate biosynthesis) in Corynebacterium pollutisoli.
